Pyrimidine synthesis in Bacillus massilioanorexius AP8
Subsystem of AGORA2 Bacillus massilioanorexius AP8, a genome-scale metabolic model of Bacillus massilioanorexius AP8, version 2.01. It holds 23 reactions and 17 genes.

- 2 ATP + L-glutamine + Water + Bicarbonate -> 2 ADP + Carbamoyl phosphate + L-glutamate + 2 proton + hydrogenphosphate in the cytosol. Carbamoyl-Phosphate Synthase (Glutamine-Hydrolysing) (EC 6.3.5.5), encoded by BN349_RS11065 and (BN349_RS01365 or BN349_RS11060).
- L-aspartate + Carbamoyl phosphate -> N-Carbamoyl-L-aspartate + proton + hydrogenphosphate in the cytosol. aspartate carbamoyltransferase (EC 2.1.3.2), encoded by BN349_RS11075.
- (S)-dihydroorotate + Water <-> N-Carbamoyl-L-aspartate + proton in the cytosol. Dihydroorotase (EC 3.5.2.3), encoded by BN349_RS11070.
- ATP + L-glutamine + Water + UTP -> ADP + CTP + L-glutamate + 2 proton + hydrogenphosphate in the cytosol. CTP Synthase (Glutamine) (EC 6.3.4.2), encoded by BN349_RS15445.
- (S)-dihydroorotate + Ubiquinone-8 -> Orotate + Ubiquinol-8 in the cytosol. dihydoorotic acid dehydrogenase (quinone8) (EC 1.3.5.2), encoded by BN349_RS11050 and BN349_RS11055.
- Orotate + 5-Phospho-alpha-D-ribose 1-diphosphate -> Orotidine 5-phosphate + Diphosphate in the cytosol. Orotidine-5-phosphate pyrophosphate phosphoribosyltransferase (EC 2.4.2.10), encoded by BN349_RS11040.
- proton + Orotidine 5-phosphate -> Carbon dioxide + UMP in the cytosol. Orotidine-5-Phosphate Decarboxylase (EC 4.1.1.23), encoded by BN349_RS11045.
- (S)-dihydroorotate + Menaquinone 8 -> Menaquinol 8 + Orotate in the cytosol. dihydroorotic acid (menaquinone-8) (EC 1.3.5.2), encoded by BN349_RS11050 and BN349_RS11055.
- ATP + Uridine -> ADP + proton + UMP in the cytosol. Uridine Kinase (ATP:Uridine) (EC 2.7.1.213, 2.7.1.48), encoded by BN349_RS12640.
- Cytidine + dCTP -> CMP + dCDP + proton in the cytosol. cytidine kinase (dCTP:Cytidine) (EC 2.7.1.48), encoded by BN349_RS12640.
- Cytidine + dUTP -> CMP + dUDP + proton in the cytosol. cytidine kinase (dUTP:Cytidine) (EC 2.7.1.48), encoded by BN349_RS12640.
- Cytidine + dATP -> CMP + dADP + proton in the cytosol. cytidine kinase (dATP:Cytidine) (EC 2.7.1.48), encoded by BN349_RS12640.
- Cytidine + dGTP -> CMP + dGDP + proton in the cytosol. cytidine kinase (dGTP:Cytidine) (EC 2.7.1.48), encoded by BN349_RS12640.
- Cytidine + dTTP -> CMP + dTDP + proton in the cytosol. cytidine kinase (dTTP:Cytidine) (EC 2.7.1.48), encoded by BN349_RS12640.
- GTP + Uridine -> GDP + proton + UMP in the cytosol. uridine kinase (GTP:Uridine) (EC 2.7.1.48), encoded by BN349_RS12640.
- ITP(3-) + Uridine -> proton + IDP(3-) + UMP in the cytosol. uridine kinase (ITP:Uridine) (EC 2.7.1.48), encoded by BN349_RS12640.
- Uridine + UTP -> proton + UDP + UMP in the cytosol. uridine kinase (UTP:Uridine) (EC 2.7.1.48), encoded by BN349_RS12640.
- dCTP + Uridine -> dCDP + proton + UMP in the cytosol. uridine kinase (dCTP:Uridine) (EC 2.7.1.48), encoded by BN349_RS12640.
- dUTP + Uridine -> dUDP + proton + UMP in the cytosol. uridine kinase (dUTP:Uridine) (EC 2.7.1.48), encoded by BN349_RS12640.
- dATP + Uridine -> dADP + proton + UMP in the cytosol. uridine kinase (dATP:Uridine) (EC 2.7.1.48), encoded by BN349_RS12640.
- dGTP + Uridine -> dGDP + proton + UMP in the cytosol. uridine kinase (dGTP:Uridine) (EC 2.7.1.48), encoded by BN349_RS12640.
- dTTP + Uridine -> dTDP + proton + UMP in the cytosol. uridine kinase (dTTP:Uridine) (EC 2.7.1.48), encoded by BN349_RS12640.
- alpha-D-Ribose 5-phosphate + uracil <-> Water + Pseudouridine 5-phosphate in the cytosol. yUMP synthetase (EC 4.2.1.70), encoded by (BN349_RS21640 and BN349_RS10485) or ((BN349_RS11090 or BN349_RS01600) and unknown gene and BN349_RS19065 and unknown gene and BN349_RS09585 and unknown gene).

Genes: BN349_RS11075, BN349_RS11065, BN349_RS01365, BN349_RS11060, BN349_RS15445, BN349_RS11050, BN349_RS11055, BN349_RS11070, BN349_RS11045, BN349_RS11040, BN349_RS12640, BN349_RS21640, BN349_RS10485, BN349_RS11090, BN349_RS01600, BN349_RS19065, BN349_RS09585